# Amino sugar and nucleotide sugar metabolism - Methanochimaera problematica
KEGG pathway mefw00520
Organism: Methanochimaera problematica (Prokaryotes > Archaea > Methanobacteriota > Methanochimaera)
Genes are placed on KEGG's reference pathway by orthology. The organism may not use every step.
Only part of this genome's gene assignments is listed here.
Class: Metabolism > Glycan biosynthesis and metabolism

UDP-GlcNAc biosynthesis, prokaryotes, Fru-6P => UDP-GlcNAc (module M00909, complete in this genome)
1. D-Fructose 6-phosphate => D-Glucosamine 6-phosphate. L-Glutamine + D-Fructose 6-phosphate <=> L-Glutamate + D-Glucosamine 6-phosphate (R00768, EC 2.6.1.16). Catalysed by glutamine---fructose-6-phosphate transaminase (isomerizing): glmS (F1737_07765).
2. D-Glucosamine 6-phosphate <=> alpha-D-Glucosamine 1-phosphate. alpha-D-Glucosamine 1-phosphate <=> D-Glucosamine 6-phosphate (R02060, EC 5.4.2.10). Catalysed by phosphoglucosamine mutase: F1737_07780.
3. alpha-D-Glucosamine 1-phosphate => N-Acetyl-alpha-D-glucosamine 1-phosphate. Acetyl-CoA + alpha-D-Glucosamine 1-phosphate <=> CoA + N-Acetyl-alpha-D-glucosamine 1-phosphate (R05332, EC 2.3.1.157). Catalysed by UDP-N-acetylglucosamine diphosphorylase / glucose-1-phosphate thymidylyltransferase / UDP-N-acetylgalactosamine diphosphorylase / glucosamine-1-phosphate N-acetyltransferase / galactosamine-1-phosphate N-acetyltransferase: F1737_07770, F1737_07775.
4. N-Acetyl-alpha-D-glucosamine 1-phosphate => UDP-N-acetyl-alpha-D-glucosamine. UTP + N-Acetyl-alpha-D-glucosamine 1-phosphate <=> Diphosphate + UDP-N-acetyl-alpha-D-glucosamine (R00416, EC 2.7.7.23). Catalysed by UDP-N-acetylglucosamine diphosphorylase / glucose-1-phosphate thymidylyltransferase / UDP-N-acetylgalactosamine diphosphorylase / glucosamine-1-phosphate N-acetyltransferase / galactosamine-1-phosphate N-acetyltransferase: F1737_07770, F1737_07775.

UDP-Glc biosynthesis, Glc => UDP-Glc (module M00549, complete in this genome)
1. alpha-D-Glucose => alpha-D-Glucose 6-phosphate. ATP + alpha-D-Glucose <=> ADP + alpha-D-Glucose 6-phosphate (R01786, EC 2.7.1.2). Catalysed by glucokinase: F1737_05225.
2. alpha-D-Glucose 6-phosphate <=> D-Glucose 1-phosphate. D-Glucose 1-phosphate <=> alpha-D-Glucose 6-phosphate (R00959, EC 5.4.2.2). Catalysed by phosphomannomutase / phosphoglucomutase: glmM (F1737_03065).
3. D-Glucose 1-phosphate <=> UDP-glucose. UTP + D-Glucose 1-phosphate <=> Diphosphate + UDP-glucose (R00289, EC 2.7.7.9). Catalysed by UTP--glucose-1-phosphate uridylyltransferase: galU (F1737_01005).

GDP-Man biosynthesis, Fru-6P => GDP-Man (module M01000, complete in this genome)
1. D-Fructose 6-phosphate <=> D-Mannose 6-phosphate. D-Mannose 6-phosphate <=> D-Fructose 6-phosphate (R00772, EC 5.3.1.8). Catalysed by mannose-1-phosphate guanylyltransferase / mannose-6-phosphate isomerase: F1737_06890.
2. D-Mannose 6-phosphate <=> D-Mannose 1-phosphate (R01818, EC 5.4.2.8). Catalysed by phosphomannomutase / phosphoglucomutase: glmM.
3. D-Mannose 1-phosphate <=> GDP-mannose. GTP + D-Mannose 1-phosphate <=> Diphosphate + GDP-mannose (R00885, EC 2.7.7.13). Catalysed by mannose-1-phosphate guanylyltransferase: F1737_03260; mannose-1-phosphate guanylyltransferase / mannose-6-phosphate isomerase: F1737_06890.

UDP-GalNAc biosynthesis, Fru-6P => UDP-GalNAc (module M01002, partly present)
1. D-Fructose 6-phosphate => D-Glucosamine 6-phosphate. Reaction R00768 (glmS), as in step 1 of module M00909.
2. D-Glucosamine 6-phosphate <=> D-Galactosamine 6-phosphate. Reaction R12220.
3. D-Galactosamine 6-phosphate <=> alpha-D-Galactosamine 1-phosphate. Reaction R12221.
4. alpha-D-Galactosamine 1-phosphate => N-Acetyl-alpha-D-galactosamine 1-phosphate. Acetyl-CoA + alpha-D-Galactosamine 1-phosphate <=> CoA + N-Acetyl-alpha-D-galactosamine 1-phosphate (R12242, EC 2.3.1.276). Catalysed by UDP-N-acetylglucosamine diphosphorylase / glucose-1-phosphate thymidylyltransferase / UDP-N-acetylgalactosamine diphosphorylase / glucosamine-1-phosphate N-acetyltransferase / galactosamine-1-phosphate N-acetyltransferase: F1737_07770, F1737_07775.
5. N-Acetyl-alpha-D-galactosamine 1-phosphate <=> UDP-N-acetyl-D-galactosamine. UTP + N-Acetyl-alpha-D-galactosamine 1-phosphate <=> Diphosphate + UDP-N-acetyl-D-galactosamine (R10183, EC 2.7.7.83). Catalysed by UDP-N-acetylglucosamine diphosphorylase / glucose-1-phosphate thymidylyltransferase / UDP-N-acetylgalactosamine diphosphorylase / glucosamine-1-phosphate N-acetyltransferase / galactosamine-1-phosphate N-acetyltransferase: F1737_07770, F1737_07775.

Further reactions
UDP-glucose => UDP-glucuronate. UDP-glucose + H2O + 2 NAD+ <=> UDP-glucuronate + 2 NADH + 2 H+ (R00286, EC 1.1.1.22). Catalysed by UDPglucose 6-dehydrogenase: F1737_06470.
UDP-glucose <=> UDP-alpha-D-galactose (R00291, EC 5.1.3.2). Catalysed by UDP-glucose 4-epimerase: F1737_10665.
UDP-N-acetyl-alpha-D-glucosamine <=> UDP-N-acetyl-D-mannosamine (R00420, EC 5.1.3.14). Catalysed by UDP-N-acetylglucosamine 2-epimerase (non-hydrolysing): F1737_01190, F1737_10790.
alpha-D-Glucose 6-phosphate <=> beta-D-Fructose 6-phosphate (R02740, EC 5.3.1.9). Catalysed by glucose-6-phosphate isomerase, archaeal: F1737_00435.
alpha-D-Glucose 6-phosphate <=> D-Fructose 6-phosphate (R13199, EC 5.3.1.9). Catalysed by glucose-6-phosphate isomerase, archaeal: F1737_00435.
D-Glucose 1-phosphate => dTDP-glucose. dTTP + D-Glucose 1-phosphate <=> Diphosphate + dTDP-glucose (R02328, EC 2.7.7.24). Catalysed by glucose-1-phosphate thymidylyltransferase: rfbA (F1737_01170); UDP-N-acetylglucosamine diphosphorylase / glucose-1-phosphate thymidylyltransferase / UDP-N-acetylgalactosamine diphosphorylase / glucosamine-1-phosphate N-acetyltransferase / galactosamine-1-phosphate N-acetyltransferase: F1737_07770, F1737_07775.

Modules complete in this genome
UDP-Glc biosynthesis, Glc => UDP-Glc (M00549)
UDP-GlcNAc biosynthesis, prokaryotes, Fru-6P => UDP-GlcNAc (M00909)
GDP-Man biosynthesis, Fru-6P => GDP-Man (M01000)
